Organism: Rubrobacter xylanophilus DSM 9941. Proteins placed by automatic annotation (unreviewed entries).

Member: trehalose-phosphatase (EC 3.1.3.12). Genes: Rxyl_2971 (Q1ARU7)
  alpha,alpha-trehalose 6-phosphate + H2O = alpha,alpha-trehalose + phosphate [RHEA:23420]
Other members. Genes: Rxyl_0318 (Q1AZ84)

Pathway: trehalose biosynthesis (glycan biosynthesis) in Rubrobacter xylanophilus DSM 9941.
